Phospholipid metabolism in Marinobacterium halophilum

Class: Lipid metabolism. Proteins placed by automatic annotation (unreviewed entries).

Member: acyl phosphate:glycerol-3-phosphate acyltransferase (EC 2.3.1.275). Genes: plsY (CLV44_12539, A0A2P8EN14)
  an acyl phosphate + sn-glycerol 3-phosphate = a 1-acyl-sn-glycero-3-phosphate + phosphate [RHEA:34075]
Member: phosphate acyltransferase (EC 2.3.1.274). Genes: plsX (CLV44_12826, A0A2P8EKK0)
  a fatty acyl-[ACP] + phosphate = an acyl phosphate + holo-[ACP] [RHEA:42292]
